# Coenzyme metabolism > chlorophyll metabolism > chlorophyll biosynthesis > magnesium-chelatase complex

Organism: Solanum lycopersicum
Source: MapMan bin assignment (MapMan store resource 539)

Coenzyme metabolism > chlorophyll metabolism > chlorophyll biosynthesis > magnesium-chelatase complex > component CHLD (1):
- LOC101248868 (magnesium-chelatase subunit ChlD, chloroplastic)

Coenzyme metabolism > chlorophyll metabolism > chlorophyll biosynthesis > magnesium-chelatase complex > component CHLH (1):
LOC101244176

Coenzyme metabolism > chlorophyll metabolism > chlorophyll biosynthesis > magnesium-chelatase complex > component CHLI (1):
LOC101255435

Coenzyme metabolism > chlorophyll metabolism > chlorophyll biosynthesis > magnesium-chelatase complex > accessory component GUN4 (1):
- LOC101252496 (tetrapyrrole-binding protein, chloroplastic)

Identifier: 7.13.1.1
Parent bin: Coenzyme metabolism > chlorophyll metabolism > chlorophyll biosynthesis
Child terms with annotated genes: Coenzyme metabolism > chlorophyll metabolism > chlorophyll biosynthesis > magnesium-chelatase complex > component CHLD (1); Coenzyme metabolism > chlorophyll metabolism > chlorophyll biosynthesis > magnesium-chelatase complex > component CHLH (1); Coenzyme metabolism > chlorophyll metabolism > chlorophyll biosynthesis > magnesium-chelatase complex > component CHLI (1); Coenzyme metabolism > chlorophyll metabolism > chlorophyll biosynthesis > magnesium-chelatase complex > accessory component GUN4 (1)
